Organism: Paracoccus sanguinis. Proteins placed by automatic annotation (unreviewed entries).

Member: 3-hydroxyisobutyrate dehydrogenase (EC 1.1.1.31). Genes: SAMN05444276_101626 (A0A1H2SH87)
  3-hydroxy-2-methylpropanoate + NAD(+) = 2-methyl-3-oxopropanoate + NADH + H(+) [RHEA:17681]

Pathway: L-valine degradation (amino-acid degradation) in Paracoccus sanguinis.
